# Renal cell carcinoma - Apodemus sylvaticus (European woodmouse)
KEGG pathway asyl05211
Organism: Apodemus sylvaticus (European woodmouse) (Eukaryotes > Animals > Mammals > Rodents)
Projected from a reference pathway through KEGG orthologs, so not all of it need apply to this organism.
Class: Human Diseases > Cancer: specific types

Renal cell cancer (RCC) accounts for ~3% of human malignancies and its incidence appears to be rising. Although most cases of RCC seem to occur sporadically, an inherited predisposition to renal cancer accounts for 1-4% of cases. RCC is not a single disease, it has several morphological subtypes. Conventional RCC (clear cell RCC) accounts for ~80% of cases, followed by papillary RCC (10-15%), chromophobe RCC (5%), and collecting duct RCC (<1%). Genes potentially involved in sporadic neoplasms of each particular type are VHL, MET, BHD, and FH respectively. In the absence of VHL, hypoxia-inducible factor alpha (HIF-alpha) accumulates, leading to production of several growth factors, including vascular endothelial growth factor and platelet-derived growth factor. Activated MET mediates a number of biological effects including motility, invasion of extracellular matrix, cellular transformation, prevention of apoptosis and metastasis formation. Loss of functional FH leads to accumulation of fumarate in the cell, triggering inhibition of HPH and preventing targeted pVHL-mediated degradation of HIF-alpha. BHD mutations cause the Birt-Hogg-Dube syndrome and its associated chromophobe, hybrid oncocytic, and conventional (clear cell) RCC.

Interactions and regulation (reference wiring, genes placed by orthology)
- Key: -> activation, -| inhibition, => induced expression, =| repressed expression, --- binding, -+- dissociation, ..> indirect effect, -/- lost interaction, ... state change.
- Ep300/Crebbp --- Hif1a/Epas1
- Hif1a/Epas1 => Slc2a1; Vegfa; Tgfb1/Tgfb2/Tgfb3; Pdgfb; Tgfa
- Egln1/Egln2/Egln3 -> Hif1a/Epas1
- Arnt/Arnt2 --- Hif1a/Epas1
- Hgf -> Met
- Met -> Gab1 (phosphorylation)
- Met -> Grb2
- Grb2 -> Sos2/Sos1
- Gab1 -> Pik3cd group (Pik3cd, Pik3ca, Pik3cb, Pik3r1, Pik3r2, Pik3r3); Crkl/Crk; Ptpn11; Grb2
- Ptpn11 ..> Mapk1/Mapk3
- Mapk1/Mapk3 -> Ets1; Jun (phosphorylation)
- Crkl/Crk -> Rapgef1
- Rapgef1 -> Rap1a/Rap1b
- Pik3cd group ..> Akt2/Akt1/Akt3
- Akt2/Akt1/Akt3 -| Bad
- Braf group (Braf, Raf1, Araf, 127682052 [BRAF]) -> Map2k1/Map2k2 (phosphorylation)
- Map2k1/Map2k2 -> Mapk1/Mapk3 (phosphorylation)
- Rac1 -> Pak1 group (Pak1, Pak2, Pak3, Pak5, Pak6)
- Cdc42/127680236 [CDC42] -> Pak1 group
- Fumarate -| Egln1/Egln2/Egln3

Genes
- Pik3cd (127681686): phosphatidylinositol-4,5-bisphosphate 3-kinase catalytic subunit alpha/beta/delta [K00922; EC 2.7.1.153]
- Pik3ca (127683433): phosphatidylinositol-4,5-bisphosphate 3-kinase catalytic subunit alpha/beta/delta [K00922; EC 2.7.1.153]
- Pik3cb (127689538): phosphatidylinositol-4,5-bisphosphate 3-kinase catalytic subunit alpha/beta/delta [K00922; EC 2.7.1.153]
- Fh (127697452): fumarate hydratase, class II [K01679; EC 4.2.1.2]
- Bad (127691417): Bcl-2-antagonist of cell death [K02158]
- Pik3r1 (127667050): phosphoinositide-3-kinase regulatory subunit alpha/beta/delta [K02649]
- Pik3r2 (127668454): phosphoinositide-3-kinase regulatory subunit alpha/beta/delta [K02649]
- Pik3r3 (127681120): phosphoinositide-3-kinase regulatory subunit alpha/beta/delta [K02649]
- Ets1 (127689264): C-ets-1 [K02678]
- Hras (127694304): (RefSeq) GTPase HRas isoform X1 [K02833]
- Sos2 (127687277): son of sevenless [K03099]
- Sos1 (127687639): son of sevenless [K03099]
- 127664965: E3 ubiquitin-protein ligase RBX1 [K03868; EC 2.3.2.32]
- Rbx1 (127667888): E3 ubiquitin-protein ligase RBX1 [K03868; EC 2.3.2.32]
- Cul2 (127664760): cullin 2 [K03870]
- Vhl (127679049): von Hippel-Lindau disease tumor supressor [K03871]
- 127693423: elongin-B-like [K03873]
- Elob (127694906): elongin-B isoform X1 [K03873]
- Rap1a (127682851): (RefSeq) ras-related protein Rap-1A isoform X1 [K04353]
- Grb2 (127695574): growth factor receptor-bound protein 2 [K04364]
- Braf (127678509): B-Raf proto-oncogene serine/threonine-protein kinase [K04365; EC 2.7.11.1]
- 127682052: B-Raf proto-oncogene serine/threonine-protein kinase [K04365; EC 2.7.11.1]
- Raf1 (127679072): RAF proto-oncogene serine/threonine-protein kinase [K04366; EC 2.7.11.1]
- Map2k1 (127688925): mitogen-activated protein kinase kinase 1 [K04368; EC 2.7.12.2]
- Map2k2 (127670680): mitogen-activated protein kinase kinase 2 [K04369; EC 2.7.12.2]
- Mapk1 (127665757): (RefSeq) mitogen-activated protein kinase 1 [K04371; EC 2.7.11.24]
- Mapk3 (127696363): (RefSeq) mitogen-activated protein kinase 3 [K04371; EC 2.7.11.24]
- Rac1 (127673107): (RefSeq) ras-related C3 botulinum toxin substrate 1 [K04392]
- 127680236: cell division control protein 42 homolog [K04393]
- Cdc42 (127681499): (RefSeq) cell division control protein 42 homolog isoform X1 [K04393]
- Pak1 (127665772): (RefSeq) LOW QUALITY PROTEIN: serine/threonine-protein kinase PAK 1 [K04409; EC 2.7.11.1]
- Pak2 (127666326): p21-activated kinase 2 [K04410; EC 2.7.11.1]
- Crkl (127665589): C-crk adapter molecule crk [K04438]
- Crk (127693706): C-crk adapter molecule crk [K04438]
- Jun (127680955): transcription factor AP-1 [K04448]
- Akt2 (127672764): RAC serine/threonine-protein kinase [K04456; EC 2.7.11.1]
- Akt1 (127686902): RAC serine/threonine-protein kinase [K04456; EC 2.7.11.1]
- Akt3 (127697194): RAC serine/threonine-protein kinase [K04456; EC 2.7.11.1]
- Ep300 (127668181): (RefSeq) histone acetyltransferase p300 isoform X1 [K04498; EC 2.3.1.48]
- Crebbp (127695396): (RefSeq) CREB-binding protein isoform X1 [K04498; EC 2.3.1.48]
- Met (127678373): proto-oncogene tyrosine-protein kinase Met [K05099; EC 2.7.10.1]
- Vegfa (127692337): vascular endothelial growth factor A [K05448]
- Hgf (127678287): hepatocyte growth factor [K05460]
- Pak3 (127674960): p21-activated kinase 3 [K05733; EC 2.7.11.1]
- Pak6 (127685737): p21-activated kinase 6 [K05735; EC 2.7.11.1]
- Pak5 (127684589): p21-activated kinase 5 [K05736; EC 2.7.11.1]
- Rapgef1 (127685149): Rap guanine nucleotide exchange factor 1 [K06277]
- Cdkn1a (127669855): cyclin-dependent kinase inhibitor 1A [K06625]
- Ptpn11 (127672396): tyrosine-protein phosphatase non-receptor type 11 [K07293; EC 3.1.3.48]
- Slc2a1 (127681181): MFS transporter, SP family, solute carrier family 2 (facilitated glucose transporter), member 1 [K07299]
- Kras (127679399): (RefSeq) GTPase KRas isoform X1 [K07827]
- 127681645: LOW QUALITY PROTEIN: GTPase NRas-like [K07828]
- Nras (127682882): (RefSeq) GTPase NRas [K07828]
- Rap1b (127671189): (RefSeq) ras-related protein Rap-1b [K07836]
- Hif1a (127687236): hypoxia-inducible factor 1 alpha [K08268]
- Tgfa (127678044): transforming growth factor, alpha [K08774]
- Araf (127674830): A-Raf proto-oncogene serine/threonine-protein kinase [K08845; EC 2.7.11.1]
- Epas1 (127687678): hypoxia-inducible factor 2 alpha [K09095]
- Arnt (127682986): aryl hydrocarbon receptor nuclear translocator [K09097]
- Tfe3 (127675011): transcription factor E3 [K09105]
- Egln1 (127671516): hypoxia-inducible factor prolyl hydroxylase [K09592; EC 1.14.11.29]
- Egln2 (127673015): hypoxia-inducible factor prolyl hydroxylase [K09592; EC 1.14.11.29]
- Egln3 (127687342): hypoxia-inducible factor prolyl hydroxylase [K09592; EC 1.14.11.29]
- Gab1 (127671546): GRB2-associated-binding protein 1 [K09593]
- Flcn (127693802): folliculin [K09594]
- Prcc (127683162): proline-rich protein PRCC [K13105]
- Tgfb1 (127673103): transforming growth factor beta-1 [K13375]
- Tgfb2 (127697600): transforming growth factor beta-2 [K13376]
- Tgfb3 (127687097): transforming growth factor beta-3 [K13377]
- Arnt2 (127666494): aryl hydrocarbon receptor nuclear translocator 2 [K15589]
- Pdgfb (127667700): platelet-derived growth factor subunit B [K17386]
